L-methionine biosynthesis via de novo pathway in Verminephrobacter eiseniae EF01-2

Class: Amino-acid biosynthesis. Proteins placed by automatic annotation (unreviewed entries).

Sub-pathway: L-homoserine from L-aspartate
Step 1 of 3: aspartate kinase (EC 2.7.2.4). Genes: Veis_4940 (A1WSM0)
  L-aspartate + ATP = 4-phospho-L-aspartate + ADP [RHEA:23776]
Step 2 of 3: aspartate-semialdehyde dehydrogenase (EC 1.2.1.11). Genes: Veis_4872 (A1WSF5)
  L-aspartate 4-semialdehyde + phosphate + NADP(+) = 4-phospho-L-aspartate + NADPH + H(+) [RHEA:24284]

Sub-pathway: L-methionine from L-homocysteine (MetE route)
Step 1 of 1: 5-methyltetrahydropteroyltriglutamate--homocysteine S-methyltransferase (EC 2.1.1.14). Genes: metE (Veis_4447, A1WR93)
  5-methyltetrahydropteroyltri-L-glutamate + L-homocysteine = tetrahydropteroyltri-L-glutamate + L-methionine [RHEA:21196]

Sub-pathway: L-methionine from L-homocysteine (MetH route)
Step 1 of 1: methionine synthase (EC 2.1.1.13). Genes: Veis_0014 (A1WDV0)
  (6S)-5-methyl-5,6,7,8-tetrahydrofolate + L-homocysteine = (6S)-5,6,7,8-tetrahydrofolate + L-methionine [RHEA:11172]

Sub-pathway: O-succinyl-L-homoserine from L-homoserine
Step 1 of 1: homoserine O-succinyltransferase (EC 2.3.1.46). Genes: metXS (Veis_0147, A1WE82)
  L-homoserine + succinyl-CoA = O-succinyl-L-homoserine + CoA [RHEA:22008]

Not placed at a step:
Other members. Genes: Veis_2663 (A1WL99)
